# RNA processing > pre-mRNA splicing > U2-type-intron-specific major spliceosome > U1 small nuclear ribonucleoprotein particle (snRNP) > pre-mRNA splicing regulator (DDX5)

Organism: Olea europaea
Source: MapMan bin assignment (PLAZA 5.0)

Genes assigned to this bin (3):
- Oeu002509.2
- Oeu036513.2
- Oeu039968.1

Identifier: 16.2.1.1.4
Parent bin: RNA processing > pre-mRNA splicing > U2-type-intron-specific major spliceosome > U1 small nuclear ribonucleoprotein particle (snRNP)
